Organism: Cyphellophora europaea CBS 101466. Proteins placed by automatic annotation (unreviewed entries).

Sub-pathway: D-xylulose 5-phosphate from L-arabinose (fungal route)
Step 4 of 5: D-xylulose reductase (EC 1.1.1.9). Genes: HMPREF1541_00194 (W2SBA4)
  xylitol + NAD(+) = D-xylulose + NADH + H(+) [RHEA:20433]

Pathway: L-arabinose degradation via L-arabinitol (carbohydrate degradation) in Cyphellophora europaea CBS 101466.
